Organism: Providencia alcalifaciens DSM 30120
Category: Metabolite Pathway / Metabolic
Propagated by homology from SMP0002079

Summary
The assembly of a biotin-carboxyl carrier protein starts with a biotin carboxyl carrier protein monomer interacting with an ATP, and a biotin through a biotin -acetyl-coa-carboxylase ligase resulting in the release of a hydrogen ion, an AMP, a diphosphate and a biotynylated BCCP monomer. The latter compound reacts spontaneously to create a biotinylated BCCP dimer. This compound in turn reacts with a hydrogen carbonate and an ATP driven biotin carboxylase resulting in the release of ADP, a hydrogen Ion , a phosphate and a carboxylated biotinylated BCCP dimer. This complex can be degraded by reacting with water, an acetyl0CoA, and an ATP driven acetyl-CoA carboxyltransferase resulting in the release of a hydrogen ion, a phosphate, an ADP, a malonyl-CoA and a biotynylated BCCP dimer

Proteins
Acetyl-coenzyme A carboxylase carboxyl transferase subunit alpha

Genes in the diagram
accA

Compounds and other labels in the diagram
a biotinylated [BCCP dimer]; Acetyl-CoA; Adenosine diphosphate; Adenosine monophosphate; Adenosine triphosphate; Biotin; Biotin-Carboxyl Carrying Protein; Biotinylated [BCCP monomer]; carboxylated-biotinylated [BCCP dimer]; Hydrogen carbonate; Hydrogen Ion; Malonyl-CoA; Phosphate; Protein; Pyrophosphate; Water

Reactions among these elements
1. Adenosine triphosphate + Biotin + Biotin-Carboxyl Carrying Protein => Hydrogen Ion + Adenosine monophosphate + Pyrophosphate + Biotinylated [BCCP monomer]; enzyme: biotin-[acetyl-CoA carboxylase] synthetase
2. Biotinylated [BCCP monomer] => a biotinylated [BCCP dimer]

Pathway: Biotin-Carboxyl Carrier Protein Assembly (SMP0361656)